# Nucleotide metabolism > pyrimidines > catabolism > alanine aminotransferase (PYD4)

Organism: Lupinus albus
Source: MapMan bin assignment (PLAZA 5.0)

Genes assigned to this bin (4):
Lalb_Chr01g0023621, Lalb_Chr07g0190801, Lalb_Chr08g0231291, Lalb_Chr18g0051501

Identifier: 6.2.4.6
Parent bin: Nucleotide metabolism > pyrimidines > catabolism
